Phenylacetate degradation in Pseudothauera lacus

Class: Aromatic compound metabolism. Proteins placed by automatic annotation (unreviewed entries).

Member: phenylacetate--CoA ligase (EC 6.2.1.30). Genes: paaF (C8261_09895, A0A2T4IEM9)
  2-phenylacetate + ATP + CoA = phenylacetyl-CoA + AMP + diphosphate [RHEA:20956]
